Organism: Micromonospora echinofusca. Proteins placed by automatic annotation (unreviewed entries).

Sub-pathway: ppGpp from GTP
Step 1 of 2: GTP diphosphokinase (EC 2.7.6.5). Genes: GA0070610_3546 (A0A1C5GBH1)
  GTP + ATP = guanosine 3'-diphosphate 5'-triphosphate + AMP [RHEA:22088]

Pathway: ppGpp biosynthesis (purine metabolism) in Micromonospora echinofusca.
